Target: NEURL1B
Organism: Homo sapiens
Evidence: text mining, prediction, high-throughput screens or automatic expansion of pathway diagrams; not curated as such by hand
Identifier: A8MQ27
Protein name: E3 ubiquitin-protein ligase NEURL1B

Text-mined or predicted regulation:
1. Transcription factors without a cited paper, each regulates transcription of NEURL1B: CEBPA, CTCF, E2F1, EGR1, ESR1, ETS1, FOS, FOXA1, GATA2, HNF4A, MITF, PRDM14, RUNX1, SOX2, STAT1, TFAP2C, TP53 [PAZAR, DoRothEA confidence D]; FOXM1 [ReMap, DoRothEA confidence D]